One subsystem of Path2Models BMID000000141715, a genome-scale metabolic model of Caldicellulosiruptor owensensis (strain ATCC 700167 / DSM 13100 / OL): 1 reaction and 1 gene.
The model assigns no subsystems; reactions are grouped by the KEGG pathway of their KEGG reaction, so a group may be only a fragment of its pathway. Arrows are two-way because the pipeline did not curate directions.

1. delta2-isopentenyl-diphosphate:tRNA isopentenyltransferase, EC 2.5.1.75, 2.5.1.8
   Dimethylallyl diphosphate + polynucleotide ⇌ diphosphate(3-) + tRNA containing 6-isopentenyladenosine  (intracellular)
   Genes: Calow_1277

Subsystem: Zeatin biosynthesis